LPS lipid A biosynthesis in Hymenobacter sediminicola

Class: Bacterial outer membrane biogenesis. Proteins placed by automatic annotation (unreviewed entries).

Member: UDP-3-O-(3-hydroxymyristoyl)glucosamine N-acyltransferase (EC 2.3.1.191). Genes: lpxD (H4317_12040, A0A7G7W3H0)
  a UDP-3-O-[(3R)-3-hydroxyacyl]-alpha-D-glucosamine + a (3R)-hydroxyacyl-[ACP] = a UDP-2-N,3-O-bis[(3R)-3-hydroxyacyl]-alpha-D-glucosamine + holo-[ACP] + H(+) [RHEA:53836]
